Glutamate metabolism in Paenibacillus senegalensis JC66
Subsystem of AGORA2 Paenibacillus senegalensis JC66, a genome-scale metabolic model of Paenibacillus senegalensis JC66, version 2.01. It holds 7 reactions and 9 genes.
Reactions are grouped by the subsystem they have in other AGORA2 strains.

1. D-alanine transaminase, EC 2.6.1.21
   2-Oxoglutarate + D-alanine ⇌ D-Glutamate + Pyruvate  (cytoplasm)
   Genes: PSHG_RS16205

2. glutamate racemase, EC 5.1.1.3
   D-Glutamate ⇌ L-glutamate  (cytoplasm)
   Genes: PSHG_RS16875

3. Glutamine Synthetase, EC 6.3.1.2
   ATP + L-glutamate + Ammonium → ADP + L-glutamine + proton + hydrogenphosphate  (cytoplasm)
   Genes: PSHG_RS13345 or PSHG_RS09630

4. glutaminase, EC 1.4.1.13, 1.4.7.1, 3.5.1.2, 3.5.1.38, 4.3.3.6, 6.3.4.2, 6.3.5.2, 6.3.5.4, 6.3.5.5
   L-glutamine + Water → L-glutamate + Ammonium  (cytoplasm)
   Genes: PSHG_RS02485

5. glutamate dehydrogenase (NAD), EC 1.4.1.4
   L-glutamate + Water + Nicotinamide adenine dinucleotide → 2-Oxoglutarate + proton + Nicotinamide adenine dinucleotide - reduced + Ammonium  (cytoplasm)
   Genes: PSHG_RS06300 or PSHG_RS23005 or PSHG_RS14270

6. glutamate dehydrogenase (NADP), EC 1.4.1.4
   L-glutamate + Water + Nicotinamide adenine dinucleotide phosphate ⇌ 2-Oxoglutarate + proton + Nicotinamide adenine dinucleotide phosphate - reduced + Ammonium  (cytoplasm)
   Genes: PSHG_RS06300 or PSHG_RS23005

7. L-Glutamate:NADP+ oxidoreductase (transaminating), EC 1.4.1.13
   2 L-glutamate + Nicotinamide adenine dinucleotide phosphate ⇌ 2-Oxoglutarate + L-glutamine + proton + Nicotinamide adenine dinucleotide phosphate - reduced  (cytoplasm)
   Genes: unknown gene and PSHG_RS10815